16bestgem Dictyota dichotoma MALE: L-tryptophan biosynthesis
Organism: Dictyota dichotoma
5 reactions and 8 genes.

- chorismate + L-glutamine -> H+ + anthranilate + L-glutamate + pyruvate in the cytosol. Chorismate pyruvate-lyase (amino-accepting), encoded by (D_dichotoma_M_contig2134_7029_1) or (D_dichotoma_M_contig1250_1961_1) or (D_dichotoma_M_contig2319_7856_1).
- diphosphate + N-(5-phosphoribosyl)-anthranilate <-> anthranilate + 5-phospho-α-D-ribose 1-diphosphate in the cytosol. N-(5-Phospho-D-ribosyl)anthranilate:pyrophosphate, encoded by D_dichotoma_M_contig3393_11562_1.
- N-(5-phosphoribosyl)-anthranilate -> 1-(2-carboxyphenylamino)-1-deoxy-D-ribulose 5-phosphate in the cytosol. N-(5-Phospho-beta-D-ribosyl)anthranilate ketol-isomerase, encoded by (D_dichotoma_M_contig2134_7029_1) or (D_dichotoma_M_contig1250_1961_1) or (D_dichotoma_M_contig1020_275_1).
- H+ + 1-(2-carboxyphenylamino)-1-deoxy-D-ribulose 5-phosphate -> (1S,2R)-1-C-(indol-3-yl)glycerol 3-phosphate + CO2 + H2O in the cytosol. 1-(2-Carboxyphenylamino)-1-deoxy-D-ribulose-5-phosphate, encoded by (D_dichotoma_M_contig2134_7029_1) or (D_dichotoma_M_contig2904_10048_1) or (D_dichotoma_M_contig1020_275_1) or (D_dichotoma_M_contig1250_1961_1) or (D_dichotoma_M_contig5_15270_1).
- (1S,2R)-1-C-(indol-3-yl)glycerol 3-phosphate <-> indole + D-glyceraldehyde 3-phosphate in the cytosol. indole-3-glycerol-phosphate lyase, encoded by (D_dichotoma_M_contig1530_3766_1) or (D_dichotoma_M_contig2134_7029_1) or (D_dichotoma_M_contig1250_1961_1).

Genes: D_dichotoma_M_contig2134_7029_1, D_dichotoma_M_contig1250_1961_1, D_dichotoma_M_contig2319_7856_1, D_dichotoma_M_contig2904_10048_1, D_dichotoma_M_contig1020_275_1, D_dichotoma_M_contig5_15270_1, D_dichotoma_M_contig3393_11562_1, D_dichotoma_M_contig1530_3766_1